Organism: Miscanthus sinensis
Source: MapMan bin assignment (PLAZA 5.0)

Genes assigned to this bin (4):
Misin11G051000, Misin12G058300, Misin18G283200, Misin19G279700

MapMan bin: Cellular respiration > tricarboxylic acid cycle > 2-oxoglutarate dehydrogenase complex > component E1
Identifier: 2.3.4.1
Parent bin: Cellular respiration > tricarboxylic acid cycle > 2-oxoglutarate dehydrogenase complex
